N-Glycan biosynthesis - Metarhizium acridum
KEGG pathway maw00510
Organism: Metarhizium acridum (Eukaryotes > Fungi > Ascomycetes > Sordariomycetes)
Derived from the reference map by orthology, which does not show that the pathway is active here.
Class: Metabolism > Glycan biosynthesis and metabolism

## N-glycan precursor biosynthesis (module M00055, complete in this genome)
1) Dolichyl phosphate => N-Acetyl-D-glucosaminyldiphosphodolichol. UDP-N-acetyl-alpha-D-glucosamine + Dolichyl phosphate <=> UMP + N-Acetyl-D-glucosaminyldiphosphodolichol (R05969, EC 2.7.8.15). Catalysed by UDP-N-acetylglucosamine--dolichyl-phosphate N-acetylglucosaminephosphotransferase: ALG7 (19253720).
2) N-Acetyl-D-glucosaminyldiphosphodolichol => N,N'-Chitobiosyldiphosphodolichol. UDP-N-acetyl-D-glucosamine + N-Acetyl-D-glucosaminyldiphosphodolichol <=> UDP + N,N'-Chitobiosyldiphosphodolichol (R05970, EC 2.4.1.141). Catalysed by beta-1,4-N-acetylglucosaminyltransferase: ALG13_1 (19248173); beta-1,4-N-acetylglucosaminyltransferase: ALG14_1 (19250113).
3) N,N'-Chitobiosyldiphosphodolichol => (GlcNAc)2 (Man)1 (PP-Dol)1. GDP-D-mannose + N,N'-Chitobiosyldiphosphodolichol <=> GDP + G00003 (R05972, EC 2.4.1.142). Catalysed by beta-1,4-mannosyltransferase: ALG1_1 (19250680).
4) (GlcNAc)2 (Man)1 (PP-Dol)1 => (GlcNAc)2 (Man)2 (PP-Dol)1. GDP-D-mannose + G00003 <=> GDP + G00004 (R05973, EC 2.4.1.132). Catalysed by alpha-1,3/alpha-1,6-mannosyltransferase: ALG2_1 (19250104).
5) (GlcNAc)2 (Man)2 (PP-Dol)1 => (GlcNAc)2 (Man)3 (PP-Dol)1. GDP-D-mannose + G00004 <=> GDP + G00005 (R06238, EC 2.4.1.257). Catalysed by alpha-1,3/alpha-1,6-mannosyltransferase: ALG2_1.
6) (GlcNAc)2 (Man)3 (PP-Dol)1 => (GlcNAc)2 (Man)4 (PP-Dol)1. G00005 + GDP-D-mannose <=> G10526 + GDP (R06127, EC 2.4.1.131). Catalysed by alpha-1,2-mannosyltransferase: ALG11 (19247862).
7) (GlcNAc)2 (Man)4 (PP-Dol)1 => (GlcNAc)2 (Man)5 (PP-Dol)1. G10526 + GDP-D-mannose <=> G00006 + GDP (R06128, EC 2.4.1.131). Catalysed by alpha-1,2-mannosyltransferase: ALG11.
8) (GlcNAc)2 (Man)5 (PP-Dol)1 => (GlcNAc)2 (Man)6 (PP-Dol)1. Dolichyl phosphate D-mannose + G00006 <=> Dolichyl phosphate + G10595 (R06258, EC 2.4.1.258). Catalysed by alpha-1,3-mannosyltransferase: ALG3_1 (19245749).
9) (GlcNAc)2 (Man)6 (PP-Dol)1 => (GlcNAc)2 (Man)7 (PP-Dol)1. Dolichyl phosphate D-mannose + G10595 <=> Dolichyl phosphate + G10596 (R06259, EC 2.4.1.259). Catalysed by alpha-1,2-mannosyltransferase: J3458_001731 (19245561).
10) (GlcNAc)2 (Man)7 (PP-Dol)1 => (GlcNAc)2 (Man)8 (PP-Dol)1. Dolichyl phosphate D-mannose + G10596 <=> Dolichyl phosphate + G10597 (R06260, EC 2.4.1.260). Catalysed by alpha-1,6-mannosyltransferase: ECM39_1 (19244883).
11) (GlcNAc)2 (Man)8 (PP-Dol)1 => (GlcNAc)2 (Man)9 (PP-Dol)1. Dolichyl phosphate D-mannose + G10597 <=> Dolichyl phosphate + G00007 (R06261, EC 2.4.1.261). Catalysed by alpha-1,2-mannosyltransferase: J3458_001731.
12) From the substrate of step 1: Dolichyl phosphate => Dolichyl beta-D-glucosyl phosphate. UDP-glucose + Dolichyl phosphate <=> UDP + Dolichyl beta-D-glucosyl phosphate (R01005, EC 2.4.1.117). Catalysed by dolichyl-phosphate beta-glucosyltransferase: ALG5 (19245616).
13) Dolichyl beta-D-glucosyl phosphate + (GlcNAc)2 (Man)9 (PP-Dol)1 => (Glc)1 (GlcNAc)2 (Man)9 (PP-Dol)1. Dolichyl D-glucosyl phosphate + G00007 <=> Dolichyl phosphate + G10598 (R06262, EC 2.4.1.267). Catalysed by alpha-1,3-glucosyltransferase: ALG6_1 (19253640).
14) (Glc)1 (GlcNAc)2 (Man)9 (PP-Dol)1 => (Glc)2 (GlcNAc)2 (Man)9 (PP-Dol)1. Dolichyl D-glucosyl phosphate + G10598 <=> Dolichyl phosphate + G10599 (R06263, EC 2.4.1.265). Catalysed by alpha-1,3-glucosyltransferase: ALG8_3 (19248401).
15) (Glc)2 (GlcNAc)2 (Man)9 (PP-Dol)1 => (Glc)3 (GlcNAc)2 (Man)9 (PP-Dol)1. Dolichyl D-glucosyl phosphate + G10599 <=> Dolichyl phosphate + G00008 (R06264, EC 2.4.1.256). Catalysed by alpha-1,2-glucosyltransferase: ALG10 (19248300).

## N-glycan precursor trimming (module M00073, complete in this genome)
1) (Glc)3 (GlcNAc)2 (Man)9 (Asn)1 => (Glc)2 (GlcNAc)2 (Man)9 (Asn)1. H2O + G00009 <=> beta-D-Glucose + G00171 (R05979, EC 3.2.1.106). Catalysed by mannosyl-oligosaccharide glucosidase: CWH41 (19248250).
2) (Glc)2 (GlcNAc)2 (Man)9 (Asn)1 => (Glc)1 (GlcNAc)2 (Man)9 (Asn)1. H2O + G00171 <=> D-Glucose + G00010 (R05980, EC 3.2.1.207). Catalysed by mannosyl-oligosaccharide alpha-1,3-glucosidase: ROT2_2 (19252176).
3) (Glc)1 (GlcNAc)2 (Man)9 (Asn)1 => (GlcNAc)2 (Man)9 (Asn)1. H2O + G00010 <=> D-Glucose + G00011 (R05981, EC 3.2.1.207). Catalysed by mannosyl-oligosaccharide alpha-1,3-glucosidase: ROT2_2.
4) (GlcNAc)2 (Man)9 (Asn)1 => (GlcNAc)2 (Man)8 (Asn)1. H2O + G00011 <=> D-Mannose + G10694 (R06722, EC 3.2.1.209). Catalysed by endoplasmic reticulum Man9GlcNAc2 1,2-alpha-mannosidase: MNS1_1 (19247384).
5) (GlcNAc)2 (Man)8 (Asn)1 => (GlcNAc)2 (Man)5 (Asn)1. G10694 + 3 H2O <=> G00012 + 3 D-Mannose (R12479, EC 3.2.1.113). Catalysed by mannosyl-oligosaccharide alpha-1,2-mannosidase: J3458_004334 (19246053), J3458_008789 (19246815), J3458_000373 (19247720), J3458_018818 (19248950), J3458_004404 (19251663), mns1B_1 (19253703), J3458_004491 (90962297).

## Further reactions
  (GlcNAc)4 (Man)3 (Asn)1 => (GlcNAc)5 (Man)3 (Asn)1. UDP-N-acetyl-D-glucosamine + G00015 <=> UDP + G00019 (R05986, EC 2.4.1.144). Catalysed by beta-1,4-mannosyl-glycoprotein beta-1,4-N-acetylglucosaminyltransferase: J3458_005039 (19244570).
  (Glc)3 (GlcNAc)2 (Man)9 (PP-Dol)1 + Protein asparagine => Dolichyl diphosphate + (Glc)3 (GlcNAc)2 (Man)9 (Asn)1. Protein asparagine + G00008 <=> Dolichyl diphosphate + G00009 (R05976, EC 2.4.99.18). Catalysed by dolichyl-diphosphooligosaccharide---protein glycosyltransferase subunit 4: J3458_005185 (90962469); dolichyl-diphosphooligosaccharide---protein glycosyltransferase: STT3 (19247486); dolichyl-diphosphooligosaccharide---protein glycosyltransferase subunit 1 (ribophorin I): OST1_1 (19247285), OST1_3 (90962752); dolichyl-diphosphooligosaccharide---protein glycosyltransferase subunit 2 (ribophorin II): J3458_015518 (19253098); dolichyl-diphosphooligosaccharide---protein glycosyltransferase subunit DAD1/OST2: DAD1_1 (19250479); dolichyl-diphosphooligosaccharide---protein glycosyltransferase subunit 3/6: OST3_2 (19245106); dolichyl-diphosphooligosaccharide---protein glycosyltransferase subunit DDOST/WBP1: WBP1_4 (19248693).
  GDP-mannose + Dolichyl phosphate => Dolichyl phosphate D-mannose. GDP-mannose + Dolichyl phosphate <=> GDP + Dolichyl phosphate D-mannose (R01009, EC 2.4.1.83). Catalysed by dolichol-phosphate mannosyltransferase: DPM1 (19246579); dolichol phosphate-mannose biosynthesis regulatory protein: dpm2 (19244680); dolichol-phosphate mannosyltransferase subunit 3: J3458_000807 (19249093).
  Dolichyl diphosphate => Dolichyl phosphate. Dolichyl diphosphate + H2O <=> Dolichyl phosphate + Orthophosphate (R01004, EC 3.6.1.43). Catalysed by dolichyldiphosphatase: J3458_003604 (19244828).
  Polyprenol => Dolichol. Dolichol + NADP+ <=> Polyprenol + NADPH + H+ (R12299, EC 1.3.1.94). Catalysed by 3-oxo-5-alpha-steroid 4-dehydrogenase 3 / polyprenol reductase: J3458_007119 (19252966).
  ditrans,polycis-Polyprenal => Dolichal. Dolichal + NADP+ <=> ditrans,polycis-Polyprenal + NADPH + H+ (R13444, EC 1.3.1.94). Catalysed by 3-oxo-5-alpha-steroid 4-dehydrogenase 3 / polyprenol reductase: J3458_007119.

## Interactions and regulation (reference wiring, genes placed by orthology)
  Key: -> activation, -| inhibition, => induced expression, =| repressed expression, --- binding, -+- dissociation, ..> indirect effect, -/- lost interaction, ... state change.
  MNS1_1 is linked to J3458_004334 group (J3458_004334, J3458_008789, J3458_000373, J3458_018818, J3458_004404, mns1B_1, J3458_004491) (relation type not given)

## Modules complete in this genome
  N-glycan precursor biosynthesis (M00055)
  N-glycosylation by oligosaccharyltransferase (M00072)
  N-glycan precursor trimming (M00073)
